# Tyrosine metabolism - Desulfosarcina ovata subsp. sediminis
KEGG pathway dov00350
Organism: Desulfosarcina ovata subsp. sediminis (Prokaryotes > Bacteria > Thermodesulfobacteriota > Desulfosarcina)
The steps and any description are KEGG's general ones. This genome's genes are matched to them by orthology.
Class: Metabolism > Amino acid metabolism

Reactions:
* L-Tyrosine <=> 3-(4-Hydroxyphenyl)pyruvate. L-Tyrosine + 2-Oxoglutarate <=> 3-(4-Hydroxyphenyl)pyruvate + L-Glutamate (R00734, EC 2.6.1.1, 2.6.1.9). Catalysed by aspartate aminotransferase: aspB (DSCO28_46510); histidinol-phosphate aminotransferase: hisC (DSCO28_01190); aspartate aminotransferase: DSCO28_49010.
* Tyramine => 4-Hydroxyphenylacetaldehyde. Tyramine + H2O + Oxygen <=> 4-Hydroxyphenylacetaldehyde + Ammonia + Hydrogen peroxide (R02382, EC 1.4.3.4). Catalysed by monoamine oxidase: DSCO28_56820.
* 3-(4-Hydroxyphenyl)pyruvate <=> 2-Hydroxy-3-(4-hydroxyphenyl)propenoate (R03342, EC 5.3.2.1). Catalysed by phenylpyruvate tautomerase: DSCO28_55940.
* Succinate semialdehyde => Succinate. Succinate semialdehyde + NAD+ + H2O <=> Succinate + NADH + H+ (R00713, EC 1.2.1.16). Catalysed by succinate-semialdehyde dehydrogenase / glutarate-semialdehyde dehydrogenase: gabD (DSCO28_57820).
* Succinate semialdehyde => Succinate. Succinate semialdehyde + NADP+ + H2O <=> Succinate + NADPH + H+ (R00714, EC 1.2.1.16, 1.2.1.79). Catalysed by succinate-semialdehyde dehydrogenase / glutarate-semialdehyde dehydrogenase: gabD.
* Dopamine => 3,4-Dihydroxyphenylacetaldehyde. Dopamine + H2O + Oxygen <=> 3,4-Dihydroxyphenylacetaldehyde + Ammonia + Hydrogen peroxide (R04300, EC 1.4.3.4). Catalysed by monoamine oxidase: DSCO28_56820.
* 3-Methoxytyramine => 3-Methoxy-4-hydroxyphenylacetaldehyde. 3-Methoxytyramine + H2O + Oxygen <=> 3-Methoxy-4-hydroxyphenylacetaldehyde + Hydrogen peroxide + Ammonia (R04890, EC 1.4.3.4). Catalysed by monoamine oxidase: DSCO28_56820.
* L-Noradrenaline => 3,4-Dihydroxymandelaldehyde. L-Noradrenaline + H2O + Oxygen <=> 3,4-Dihydroxymandelaldehyde + Ammonia + Hydrogen peroxide (R02532, EC 1.4.3.4). Catalysed by monoamine oxidase: DSCO28_56820.
* L-Normetanephrine => 3-Methoxy-4-hydroxyphenylglycolaldehyde. L-Normetanephrine + H2O + Oxygen <=> 3-Methoxy-4-hydroxyphenylglycolaldehyde + Ammonia + Hydrogen peroxide (R04893, EC 1.4.3.4). Catalysed by monoamine oxidase: DSCO28_56820.
* L-Adrenaline => 3,4-Dihydroxymandelaldehyde. L-Adrenaline + H2O + Oxygen <=> 3,4-Dihydroxymandelaldehyde + Methylamine + Hydrogen peroxide (R02919, EC 1.4.3.4). Catalysed by monoamine oxidase: DSCO28_56820.
* L-Metanephrine => 3-Methoxy-4-hydroxyphenylglycolaldehyde. L-Metanephrine + H2O + Oxygen <=> 3-Methoxy-4-hydroxyphenylglycolaldehyde + Hydrogen peroxide + Methylamine (R04894, EC 1.4.3.4). Catalysed by monoamine oxidase: DSCO28_56820.
* 3,4-Dihydroxyphenylethyleneglycol <=> 3,4-Dihydroxymandelaldehyde. 3,4-Dihydroxyphenylethyleneglycol + NAD+ <=> 3,4-Dihydroxymandelaldehyde + NADH + H+ (R04880, EC 1.1.1.1). Catalysed by alcohol dehydrogenase, propanol-preferring: DSCO28_52770; alcohol dehydrogenase: DSCO28_62930.
